L-arginine biosynthesis in Hemiprocne comata

Class: Amino-acid biosynthesis. Proteins placed by automatic annotation (unreviewed entries).

Sub-pathway: L-arginine from L-ornithine and carbamoyl phosphate
Step 2 of 3: argininosuccinate synthase (EC 6.3.4.5). Genes: Ass1 (HEMCOM_R07367, A0A7K9DBG5)
  L-citrulline + L-aspartate + ATP = 2-(N(omega)-L-arginino)succinate + AMP + diphosphate + H(+) [RHEA:10932]
